Organism: Carica papaya
Source: MapMan bin assignment (PLAZA 5.0)

Genes assigned to this bin (5):
Cpa.g.sc114.54, Cpa.g.sc14.245, Cpa.g.sc8.151, Cpa.g.sc86.14, Cpa.g.sc97.92

MapMan bin: Protein modification > phosphorylation > TKL protein kinase superfamily > protein kinase (LRR-I)
Identifier: 18.4.1.1
Parent bin: Protein modification > phosphorylation > TKL protein kinase superfamily
